One subsystem of Chlorella Ohadii GEM (fayazsoleymani/c_ohadii_GEM), a genome-scale metabolic model of Chlorella ohadii: 6 reactions and 6 genes.
The model file names no subsystems; reactions are grouped by the subsystem or pathway that their identifiers have in BiGG, VMH, KEGG or MetaCyc, so a group may be only a fragment of its pathway.

1. arginyl-tRNA--protein transferase, EC 2.3.2.8
   Charged-ARG-tRNAs + Proteins-With-N-Terminal-Asp → ARG-tRNAs + L-arginyl-L-aspartyl-Peptides + H+  (cytoplasm)
   Genes: KAI7844474.1

2. N-acylphosphatidylethanolamine-hydrolysing phospholipase, EC 3.1.4.54
   H2O + N-Acylphosphatidylethanolamines → N-Acylethanolamines + H+ + L-PHOSPHATIDATE  (cytoplasm)
   Genes: KAI7844885.1

3. protein-lysine deacetylase, EC 2.3.1.286
   CPD3O-0 [cytoplasm] + NAD+ [cytoplasm] + H2O [cytoplasm] + 1.65846e-05 prot_KAI7836301.1 [0] → 2''-O-acetyl-ADP-ribose [cytoplasm] + nicotinamide [cytoplasm] + Protein-L-lysine [cytoplasm]
   Genes: KAI7836538.1

4. 5'-GMP-nucleotidase;guanosine-5'-phosphate phosphohydrolase;GMP 5'-nucleotidase, EC 3.1.3.5
   H2O [cytoplasm] + GMP [cytoplasm] → pmet_RXN-7609 [0]
   Genes: KAI7836112.1 or KAI7837934.1

5. 2-iminopropanoate aminohydrolase
   2-iminopropanoate [cytoplasm] + H2O [cytoplasm] + 1.18162e-05 prot_KAI7836464.1 [0] → ammonia [cytoplasm] + pyruvate [cytoplasm]
   Genes: KAI7845641.1 Closed in the default model.

6. tRXN_Reduced-ferredoxins_cy_en
   Reduced-ferredoxins [cytoplasm] → Reduced-ferredoxins [endoplasmicReticulum] Closed in the default model.

Subsystem: L-arginine biosynthesis II (acetyl cycle)